Chorismate biosynthesis in Exiguobacterium chiriqhucha RW-2

Class: Metabolic intermediate biosynthesis. Proteins placed by automatic annotation (unreviewed entries).

Sub-pathway: chorismate from D-erythrose 4-phosphate and phosphoenolpyruvate
Step 3 of 7: 3-dehydroquinate dehydratase (EC 4.2.1.10). Genes: aroQ (M467_07260, U1LXP8)
  3-dehydroquinate = 3-dehydroshikimate + H2O [RHEA:21096]
Step 4 of 7: shikimate dehydrogenase (NADP(+)) (EC 1.1.1.25). Genes: aroE (M467_07545, U1N3F0)
  shikimate + NADP(+) = 3-dehydroshikimate + NADPH + H(+) [RHEA:17737]
Step 5 of 7: shikimate kinase (EC 2.7.1.71). Genes: aroK (M467_07310, U1LXQ7)
  shikimate + ATP = 3-phosphoshikimate + ADP + H(+) [RHEA:13121]
Step 6 of 7: 3-phosphoshikimate 1-carboxyvinyltransferase (EC 2.5.1.19). Genes: aroA (M467_04720, U1LGU3)
  3-phosphoshikimate + phosphoenolpyruvate = 5-O-(1-carboxyvinyl)-3-phosphoshikimate + phosphate [RHEA:21256]
Step 7 of 7: chorismate synthase (EC 4.2.3.5). Genes: aroC (M467_04710, U1MXH9)
  5-O-(1-carboxyvinyl)-3-phosphoshikimate = chorismate + phosphate [RHEA:21020]
